Coenzyme A biosynthesis in Phaeobacter italicus

Class: Cofactor biosynthesis. Proteins placed by automatic annotation (unreviewed entries).

Sub-pathway: CoA from (R)-pantothenate
Step 1 of 5: pantothenate kinase (EC 2.7.1.33). Genes: coaX (NIT7321_02418, A0A0H5DIK8)
  (R)-pantothenate + ATP = (R)-4'-phosphopantothenate + ADP + H(+) [RHEA:16373]
Step 3 of 5: phosphopantothenoylcysteine decarboxylase (EC 4.1.1.36); phosphopantothenate--cysteine ligase (CTP) (EC 6.3.2.5). Genes: coaBC (NIT7321_01462, A0A0H5D0D8)
  N-[(R)-4-phosphopantothenoyl]-L-cysteine + H(+) = (R)-4'-phosphopantetheine + CO2 [RHEA:16793]
  (R)-4'-phosphopantothenate + L-cysteine + CTP = N-[(R)-4-phosphopantothenoyl]-L-cysteine + CMP + diphosphate + H(+) [RHEA:19397]
Step 4 of 5: pantetheine-phosphate adenylyltransferase (EC 2.7.7.3). Genes: coaD (NIT7321_00188, A0A0H5CX65)
  (R)-4'-phosphopantetheine + ATP + H(+) = 3'-dephospho-CoA + diphosphate [RHEA:19801]
Step 5 of 5: dephospho-CoA kinase (EC 2.7.1.24). Genes: coaE (NIT7321_03567, A0A0H5D682)
  3'-dephospho-CoA + ATP = ADP + CoA + H(+) [RHEA:18245]
